L-threonine biosynthesis in Acinetobacter baumannii

Class: Amino-acid biosynthesis. Proteins placed by automatic annotation (unreviewed entries).

Sub-pathway: L-threonine from L-aspartate
Step 1 of 5: aspartate kinase (EC 2.7.2.4). Genes: lysC (ABUW_2749, V5VES9)
  L-aspartate + ATP = 4-phospho-L-aspartate + ADP [RHEA:23776]
Step 2 of 5: aspartate-semialdehyde dehydrogenase (EC 1.2.1.11). Genes: asd (A7M90_00850, V5VGT0)
  L-aspartate 4-semialdehyde + phosphate + NADP(+) = 4-phospho-L-aspartate + NADPH + H(+) [RHEA:24284]
Step 3 of 5: homoserine dehydrogenase (EC 1.1.1.3). Genes: hom (ABUW_3636, V5VIY3), A0A088D974, ABUW_2120 (A0A0D5YIT5), A0A0R4J9D3
  L-homoserine + NAD(+) = L-aspartate 4-semialdehyde + NADH + H(+) [RHEA:15757]
Step 4 of 5: homoserine kinase (EC 2.7.1.39). Genes: thrB (ABUW_0241, A0A0D8FP49)
  L-homoserine + ATP = O-phospho-L-homoserine + ADP + H(+) [RHEA:13985]
Step 5 of 5: threonine synthase (EC 4.2.3.1). Genes: thrC (A7M90_17810, B4YSY3)
  O-phospho-L-homoserine + H2O = L-threonine + phosphate [RHEA:10840]

Not placed at a step:
Other members. Genes: asd (ABUW_3451, A0A0D5YLS2), thrC (ABUW_3637, A0A0D5YM81)
